Carbon fixation in photosynthetic organisms - Berryella wangjianweii
KEGG pathway bwa00710
Organism: Berryella wangjianweii (Prokaryotes > Bacteria > Actinomycetota > Berryella)
Derived from the reference map by orthology, which does not show that the pathway is active here.
Class: Metabolism > Energy metabolism

[Reductive pentose phosphate cycle (Calvin cycle) (module M00165, partly present)]
1. CO2 + D-Ribulose 1,5-bisphosphate => 3-Phospho-D-glycerate. Reaction R00024. No gene is listed for this step.
2. 3-Phospho-D-glycerate => 3-Phospho-D-glyceroyl phosphate. ATP + 3-Phospho-D-glycerate <=> ADP + 3-Phospho-D-glyceroyl phosphate (R01512, EC 2.7.2.3). Catalysed by phosphoglycerate kinase: HLV38_02495.
3. 3-Phospho-D-glyceroyl phosphate => D-Glyceraldehyde 3-phosphate. D-Glyceraldehyde 3-phosphate + Orthophosphate + NAD+ <=> 3-Phospho-D-glyceroyl phosphate + NADH + H+ (R01061, EC 1.2.1.12). Catalysed by glyceraldehyde 3-phosphate dehydrogenase (phosphorylating): gap (HLV38_02500).
4. D-Glyceraldehyde 3-phosphate <=> Glycerone phosphate (R01015, EC 5.3.1.1). Catalysed by triosephosphate isomerase (TIM): HLV38_02490.
5. D-Glyceraldehyde 3-phosphate + Glycerone phosphate => D-Fructose 1,6-bisphosphate. Reaction R01068. No gene is listed for this step.
6. D-Fructose 1,6-bisphosphate => D-Fructose 6-phosphate. D-Fructose 1,6-bisphosphate + H2O <=> D-Fructose 6-phosphate + Orthophosphate (R00762, EC 3.1.3.11). Catalysed by fructose-1,6-bisphosphatase II: glpX (HLV38_01930).
7. D-Fructose 6-phosphate + D-Glyceraldehyde 3-phosphate <=> D-Erythrose 4-phosphate + D-Xylulose 5-phosphate (R01067, EC 2.2.1.1). Catalysed by transketolase: HLV38_00160, HLV38_00165.
8. D-Erythrose 4-phosphate + Glycerone phosphate => Sedoheptulose 1,7-bisphosphate. Reaction R01829. No gene is listed for this step.
9. From the product of step 7: D-Erythrose 4-phosphate + D-Fructose 6-phosphate => Sedoheptulose 7-phosphate + D-Glyceraldehyde 3-phosphate. Sedoheptulose 7-phosphate + D-Glyceraldehyde 3-phosphate <=> D-Erythrose 4-phosphate + D-Fructose 6-phosphate (R08575, EC 2.2.1.2). Catalysed by transaldolase: fsa (HLV38_06315).
10. From the product of step 8: Sedoheptulose 1,7-bisphosphate => Sedoheptulose 7-phosphate. Reaction R01845. No gene is listed for this step.
11. Sedoheptulose 7-phosphate + D-Glyceraldehyde 3-phosphate <=> D-Ribose 5-phosphate + D-Xylulose 5-phosphate (R01641, EC 2.2.1.1). Catalysed by transketolase: HLV38_00160, HLV38_00165.
12. D-Ribose 5-phosphate <=> D-Ribulose 5-phosphate (R01056, EC 5.3.1.6). Catalysed by ribose 5-phosphate isomerase B: rpiB (HLV38_04310).
13. From the product of step 11: D-Xylulose 5-phosphate => D-Ribulose 5-phosphate. D-Ribulose 5-phosphate <=> D-Xylulose 5-phosphate (R01529, EC 5.1.3.1). Catalysed by ribulose-phosphate 3-epimerase: rpe (HLV38_00590).
14. D-Ribulose 5-phosphate => D-Ribulose 1,5-bisphosphate. Reaction R01523. No gene is listed for this step.

[Further reactions]
Pyruvate => Phosphoenolpyruvate. ATP + Pyruvate + Orthophosphate <=> AMP + Phosphoenolpyruvate + Diphosphate (R00206, EC 2.7.9.1). Catalysed by pyruvate, orthophosphate dikinase: HLV38_00730.
